One subsystem of EMBL GEMs Bacillus vireti DSM 15602, a genome-scale metabolic model of Bacillus vireti DSM 15602: 4 reactions and 7 genes.
The model file names no subsystems; reactions are grouped by the subsystem or pathway that their identifiers have in BiGG, VMH, KEGG or MetaCyc, so a group may be only a fragment of its pathway.

- Dihydroxyacetone phosphate => Methylglyoxal + Phosphate in the cytosol. Methylglyoxal synthase (EC 4.2.3.3), encoded by WP_024029694.1 or WP_024030502.1 (can also be spontaneous).
- H+ + Methylglyoxal + NADPH => Acetol + NADP+ in the cytosol. Aldose reductase (methylglyoxal) (EC 1.1.1.-), encoded by WP_024026653.1 or WP_024029417.1.
- Reduced glutathione + Methylglyoxal => (R)-S-Lactoylglutathione in the cytosol. Lactoylglutathione lyase (EC 4.4.1.5), encoded by WP_024028539.1 or WP_024031236.1.
- H2O + (R)-S-Lactoylglutathione => Reduced glutathione + H+ + D-Lactate in the cytosol. Hydroxyacylglutathione hydrolase (EC 3.1.2.6), encoded by WP_024030115.1.

Subsystem: Methylglyoxal Metabolism